Organism: Staphylococcus simiae CCM 7213 = CCUG 51256. Proteins placed by automatic annotation (unreviewed entries).

Member: 6-carboxytetrahydropterin synthase (EC 4.1.2.50). Genes: SS7213T_02283 (G5JG85), SS7213T_03765 (G5JH24)
  7,8-dihydroneopterin 3'-triphosphate + H2O = 6-carboxy-5,6,7,8-tetrahydropterin + triphosphate + acetaldehyde + 2 H(+) [RHEA:27966]
Member: 7-carboxy-7-deazaguanine synthase (EC 4.3.99.3). Genes: queE (SS7213T_02288, G5JG86)
  6-carboxy-5,6,7,8-tetrahydropterin + H(+) = 7-carboxy-7-carbaguanine + NH4(+) [RHEA:27974]
Member: 7-cyano-7-deazaguanine synthase (EC 6.3.4.20). Genes: queC (SS7213T_02278, G5JG84)
  7-carboxy-7-carbaguanine + NH4(+) + 2 ATP = 7-cyano-7-carbaguanine + 2 AMP + 2 diphosphate + 2 H(+) [RHEA:27982]

Pathway: 7-cyano-7-deazaguanine biosynthesis (purine metabolism) in Staphylococcus simiae CCM 7213 = CCUG 51256.
